Organism: Chara braunii
Source: MapMan bin assignment (PLAZA 5.0)

Geranylgeranyltransferase (RGT) complex (2):
CBR_g17690, CBR_g19613

GDP-dissociation inhibitor (1):
CBR_g28815

Displacement factor (GDF) activities (3):
CBR_g200, CBR_g39602, CBR_g8580

MapMan bin: Vesicle trafficking > post-Golgi trafficking > vesicle tethering > RAB-GTPase membrane association
Identifier: 22.3.4.4
Parent bin: Vesicle trafficking > post-Golgi trafficking > vesicle tethering
Child terms with annotated genes: Vesicle trafficking > post-Golgi trafficking > vesicle tethering > RAB-GTPase membrane association > RAB-GTPase geranylgeranyltransferase (RGT) complex (2); Vesicle trafficking > post-Golgi trafficking > vesicle tethering > RAB-GTPase membrane association > RAB-GTPase GDP-dissociation inhibitor (RAB-GDI) (1); Vesicle trafficking > post-Golgi trafficking > vesicle tethering > RAB-GTPase membrane association > RAB-GDI displacement factor (GDF) activities (3)
